A KEGG organism pathway
Organism: Paracoccus mutanolyticus (Prokaryotes > Bacteria > Alphaproteobacteria > Paracoccus)
The steps and any description are KEGG's general ones. This genome's genes are matched to them by orthology.
Only part of this genome's gene assignments is listed here.

## Reactions
* 5'-Methylthioadenosine => 5-Methylthio-D-ribose. 5'-Methylthioadenosine + H2O <=> Adenine + 5-Methylthio-D-ribose (R01401, EC 3.2.2.9). Catalysed by adenosylhomocysteine nucleosidase: DPM13_07570.
* 5'-Methylthioadenosine => S-Methyl-5-thio-D-ribose 1-phosphate. 5'-Methylthioadenosine + Orthophosphate <=> Adenine + S-Methyl-5-thio-D-ribose 1-phosphate (R01402, EC 2.4.2.28). Catalysed by purine-nucleoside/S-methyl-5'-thioadenosine phosphorylase / adenosine deaminase: pgeF (DPM13_14380).
* 4-Phospho-L-aspartate => L-Aspartate 4-semialdehyde. L-Aspartate 4-semialdehyde + Orthophosphate + NADP+ <=> 4-Phospho-L-aspartate + NADPH + H+ (R02291, EC 1.2.1.11). Catalysed by aspartate-semialdehyde dehydrogenase: DPM13_07565.
* L-Homoserine <=> O-Succinyl-L-homoserine. Succinyl-CoA + L-Homoserine <=> CoA + O-Succinyl-L-homoserine (R01777, EC 2.3.1.46). Catalysed by homoserine O-succinyltransferase/O-acetyltransferase: DPM13_02525.
* L-Cystathionine => L-Homocysteine. L-Cystathionine + H2O <=> L-Homocysteine + Ammonia + Pyruvate (R01286, EC 4.4.1.13). Catalysed by cysteine-S-conjugate beta-lyase: DPM13_04925.
* S-Adenosyl-L-homocysteine => S-Ribosyl-L-homocysteine. S-Adenosyl-L-homocysteine + H2O <=> S-Ribosyl-L-homocysteine + Adenine (R00194, EC 3.2.2.9). Catalysed by adenosylhomocysteine nucleosidase: DPM13_07570.
* S-Adenosyl-L-homocysteine => L-Homocysteine. S-Adenosyl-L-homocysteine + H2O <=> Adenosine + L-Homocysteine (R00192, EC 3.13.2.1). Catalysed by adenosylhomocysteinase: DPM13_08560.
* O-Acetyl-L-serine + Hydrogen sulfide => L-Cysteine. O-Acetyl-L-serine + Hydrogen sulfide <=> L-Cysteine + Acetate (R00897, EC 2.5.1.47). Catalysed by cysteine synthase: DPM13_12080.
* Methanethiol => L-Methionine. O-Acetyl-L-homoserine + Methanethiol <=> L-Methionine + Acetate (R00651, EC 2.5.1.49). Catalysed by O-acetylhomoserine (thiol)-lyase: DPM13_11380.
* L-Homoserine => O-Acetyl-L-homoserine. Acetyl-CoA + L-Homoserine <=> CoA + O-Acetyl-L-homoserine (R01776, EC 2.3.1.31). Catalysed by homoserine O-succinyltransferase/O-acetyltransferase: DPM13_02525.
* O-Acetyl-L-homoserine => L-Homocysteine. O-Acetyl-L-homoserine + Hydrogen sulfide <=> L-Homocysteine + Acetate (R01287, EC 2.5.1.49). Catalysed by O-acetylhomoserine (thiol)-lyase: DPM13_11380.
* O-Acetyl-L-homoserine => L-Homocysteine. O-Acetyl-L-homoserine + Thiosulfate + Thioredoxin + H+ <=> L-Homocysteine + Sulfite + Thioredoxin disulfide + Acetate (R02026). Catalysed by O-acetylhomoserine (thiol)-lyase: DPM13_11380.
* 2-Oxobutanoate <=> (S)-2-Aminobutanoate. (S)-2-Aminobutanoate + 2-Oxoglutarate <=> 2-Oxobutanoate + L-Glutamate (R10991, EC 2.6.1.42). Catalysed by branched-chain amino acid aminotransferase: DPM13_09975.
* (S)-2-Aminobutanoate => gamma-L-Glutamyl-L-2-aminobutyrate. ATP + L-Glutamate + (S)-2-Aminobutanoate <=> ADP + Orthophosphate + gamma-L-Glutamyl-L-2-aminobutyrate (R10993, EC 6.3.2.2). Catalysed by glutamate---cysteine ligase: DPM13_02680.
* O-Succinyl-L-homoserine => L-Homocysteine. O-Succinyl-L-homoserine + Hydrogen sulfide <=> L-Homocysteine + Succinate (R01288, EC 2.5.1.-). Catalysed by O-succinylhomoserine sulfhydrylase: metZ (DPM13_13100).
* L-Cysteine <=> Pyruvate. L-Cysteine + H2O <=> Hydrogen sulfide + Pyruvate + Ammonia (R00782, EC 4.4.1.13). Catalysed by cysteine-S-conjugate beta-lyase: DPM13_04925.
* 3-Sulfino-L-alanine => 3-Sulfinylpyruvate. 3-Sulfino-L-alanine + 2-Oxoglutarate <=> 3-Sulfinylpyruvate + L-Glutamate (R02619, EC 2.6.1.1). Catalysed by aspartate aminotransferase: DPM13_18890; aspartate aminotransferase: DPM13_10935.
* L-Cysteine <=> Mercaptopyruvate. L-Cysteine + 2-Oxoglutarate <=> Mercaptopyruvate + Glutamate (R00896, EC 2.6.1.1). Catalysed by aspartate aminotransferase: DPM13_18890; aspartate aminotransferase: DPM13_10935.
* L-Cysteate <=> 3-Sulfopyruvate. L-Cysteate + 2-Oxoglutarate <=> 3-Sulfopyruvate + L-Glutamate (R02433, EC 2.6.1.1). Catalysed by aspartate aminotransferase: DPM13_18890; aspartate aminotransferase: DPM13_10935.
* L-Cystine => Thiocysteine. L-Cystine + H2O <=> Pyruvate + Ammonia + Thiocysteine (R02408, EC 4.4.1.13). Catalysed by cysteine-S-conjugate beta-lyase: DPM13_04925.
* 3-Phosphonooxypyruvate <=> 3-Phospho-D-glycerate. 3-Phospho-D-glycerate + NAD+ <=> 3-Phosphonooxypyruvate + NADH + H+ (R01513, EC 1.1.1.95). Catalysed by D-3-phosphoglycerate dehydrogenase / 2-oxoglutarate reductase: DPM13_11085.
* O-Phospho-L-serine => L-Cysteine. O-Phospho-L-serine + Hydrogen sulfide <=> L-Cysteine + Orthophosphate (R07274, EC 2.5.1.47). Catalysed by cysteine synthase: DPM13_12080.
* L-Methionine S-oxide => L-Methionine. L-Methionine + Thioredoxin disulfide + H2O <=> L-Methionine S-oxide + Thioredoxin (R02025, EC 1.8.4.14). Catalysed by L-methionine (R)-S-oxide reductase: DPM13_07710.

This pathway is Cysteine and methionine metabolism - Paracoccus mutanolyticus.
KEGG pathway pmut00270
Class: Metabolism > Amino acid metabolism
